Isoprenoid biosynthesis in Chryseotalea WA131a

Genome GCA_025370075.1 (Bacteroidota); 11 of 18 orthologous groups present.

- GlpA, Glycerol-3-phosphate dehydrogenase (COG0578; EC 1.1.5.3): KA713_04185 (UXE67812.1, 562 aa)
- GpsA, Glycerol-3-phosphate dehydrogenase (COG0240; EC 1.1.1.94): KA713_19440 (UXE66588.1, 351 aa)
- Idi, Isopentenyldiphosphate isomerase (COG1443; EC 5.3.3.2): KA713_06930 (UXE68306.1, 169 aa)
- LldD, Isopentenyl-diphosphate delta-isomerase (COG1304; EC 5.3.3.2): KA713_19200 (UXE66541.1, 420 aa)
- Dxr, 1-deoxy-D-xylulose 5-phosphate reductoisomerase (COG0743; EC 1.1.1.267): KA713_10715 (UXE64979.1, 391 aa)
- IspA, Geranylgeranyl pyrophosphate synthase (COG0142; EC 2.5.1.10): KA713_00105 (UXE67044.1, 324 aa), KA713_16485 (UXE66042.1, 319 aa)
- IspD, 2-C-methyl-D-erythritol 4-phosphate cytidylyltransferase (COG1211; EC 2.7.7.60): KA713_10630 (UXE69098.1, 225 aa)
- IspE, 4-diphosphocytidyl-2-C-methyl-D-erythritol 2-phosphate synthase (COG1947; EC 2.7.1.148): KA713_10535 (UXE68981.1, 269 aa)
- IspF, 2-C-methyl-D-erythritol 2,4-cyclodiphosphate synthase (COG0245; EC 4.6.1.12): KA713_13305 (UXE65449.1, 159 aa)
- IspG, 4-hydroxy-3-methylbut-2-enyl diphosphate synthase IspG/GcpE (COG0821; EC 1.17.7.1;EC 1.17.7.3): KA713_03555 (UXE67691.1, 655 aa)
- IspH, 4-Hydroxy-3-methylbut-2-enyl diphosphate reductase IspH (COG0761; EC 1.17.7.4): KA713_15550 (UXE69156.1, 405 aa)
Not found in this genome: DAK1 (COG2376), GldA (COG0371), PksG (COG3425), HMG1 (COG1257), ERG12 (COG1577), ERG8 (COG3890), MVD1 (COG3407)
